Pathway: Polyketide sugar unit biosynthesis - Mycolicibacterium aichiense
KEGG pathway maic00523
Organism: Mycolicibacterium aichiense (Prokaryotes > Bacteria > Actinomycetota > Mycolicibacterium)
Genes are placed on KEGG's reference pathway by orthology. The organism may not use every step.
Class: Metabolism > Metabolism of terpenoids and polyketides

[dTDP-L-Rha biosynthesis, Glc-1P => dTDP-L-Rha (module M00793, complete in this genome)]
Step 1: D-Glucose 1-phosphate => dTDP-glucose. dTTP + D-Glucose 1-phosphate <=> Diphosphate + dTDP-glucose (R02328, EC 2.7.7.24). Catalysed by glucose-1-phosphate thymidylyltransferase: MAIC_40030, rmlA (MAIC_51550).
Step 2: dTDP-glucose => dTDP-4-oxo-6-deoxy-D-glucose. dTDP-glucose <=> dTDP-4-oxo-6-deoxy-D-glucose + H2O (R06513, EC 4.2.1.46). Catalysed by dTDP-glucose 4,6-dehydratase: rmlB (MAIC_10600), rmlB1 (MAIC_40020).
Step 3: dTDP-4-oxo-6-deoxy-D-glucose <=> dTDP-4-dehydro-beta-L-rhamnose (R06514, EC 5.1.3.13). Catalysed by dTDP-4-dehydrorhamnose 3,5-epimerase/reductase: MAIC_40010.
Step 4: dTDP-4-dehydro-beta-L-rhamnose => dTDP-L-rhamnose. dTDP-L-rhamnose + NADP+ <=> dTDP-4-dehydro-beta-L-rhamnose + NADPH + H+ (R02777, EC 1.1.1.133). Catalysed by dTDP-4-dehydrorhamnose reductase: rmlD (MAIC_12990); dTDP-4-dehydrorhamnose 3,5-epimerase/reductase: MAIC_40010.

[Further reactions]
* dTDP-glucose => dTDP-D-glucuronate. dTDP-glucose + 2 NAD+ + H2O <=> dTDP-D-glucuronate + 2 NADH + 2 H+ (R11471, EC 1.1.1.-). Catalysed by dTDP-alpha-D-glucose dehydrogenase: MAIC_39790.
* dTDP-D-glucuronate => dTDP-4-oxo-alpha-D-xylose. dTDP-D-glucuronate + NAD+ <=> dTDP-4-oxo-alpha-D-xylose + CO2 + NADH + H+ (R11472, EC 1.1.1.-). Catalysed by dTDP-alpha-D-glucuronic acid decarboxylase: galE_2 (MAIC_39780).
* dTDP-6-deoxy-beta-L-talose <=> dTDP-L-rhamnose (R10279, EC 5.1.3.25). Catalysed by dTDP-L-rhamnose 4-epimerase: MAIC_39730, galE3 (MAIC_48360).

[Modules complete in this genome]
* dTDP-L-Rha biosynthesis, Glc-1P => dTDP-L-Rha (M00793)
